L-tryptophan biosynthesis in Thermosinus thermophiluss DSM 23256

Class: Amino-acid biosynthesis. Proteins placed by automatic annotation (unreviewed entries).

Sub-pathway: L-tryptophan from chorismate
Step 1 of 5: anthranilate synthase (EC 4.1.3.27). Genes: trpE (SAMN05660235_01356, A0A1G7KI71)
  chorismate + L-glutamine = anthranilate + pyruvate + L-glutamate + H(+) [RHEA:21732]
Step 2 of 5: anthranilate phosphoribosyltransferase (EC 2.4.2.18). Genes: trpD (SAMN05660235_01352, A0A1G7KIA1)
  N-(5-phospho-beta-D-ribosyl)anthranilate + diphosphate = 5-phospho-alpha-D-ribose 1-diphosphate + anthranilate [RHEA:11768]
Step 4 of 5: indole-3-glycerol-phosphate synthase (EC 4.1.1.48). Genes: SAMN05660235_01353 (A0A1G7KJ50)
  1-(2-carboxyphenylamino)-1-deoxy-D-ribulose 5-phosphate + H(+) = (1S,2R)-1-C-(indol-3-yl)glycerol 3-phosphate + CO2 + H2O [RHEA:23476]
Step 5 of 5: tryptophan synthase (EC 4.2.1.20). Genes: trpB (SAMN05660235_01354, A0A1G7KI98), trpA (SAMN05660235_01355, A0A1G7KIK6)
  (1S,2R)-1-C-(indol-3-yl)glycerol 3-phosphate + L-serine = D-glyceraldehyde 3-phosphate + L-tryptophan + H2O [RHEA:10532]
